Organism: Muricoccus pecuniae. Proteins placed by automatic annotation (unreviewed entries).

Member: apolipoprotein N-acyltransferase (EC 2.3.1.269). Genes: lnt (FHS87_000476, A0A840Y933)
  N-terminal S-1,2-diacyl-sn-glyceryl-L-cysteinyl-[lipoprotein] + a glycerophospholipid = N-acyl-S-1,2-diacyl-sn-glyceryl-L-cysteinyl-[lipoprotein] + a 2-acyl-sn-glycero-3-phospholipid + H(+) [RHEA:48228]

Pathway: lipoprotein biosynthesis (N-acyl transfer) (protein modification) in Muricoccus pecuniae.
